Organism: Mycobacterium syngnathidarum. Proteins placed by automatic annotation (unreviewed entries).

Member: diacylglycerol O-acyltransferase (EC 2.3.1.20). Genes: BKG61_00755 (A0A1Q9WE51), BKG61_16500 (A0A1S1JXN0), BKG61_15575 (A0A1S1JXX2), BKG61_22980 (A0A1S1JYF5), BKG61_22660 (A0A1S1JYW9), BKG61_20750 (A0A1S1K2M2), BKG61_05645 (A0A1S1KI63), BKG61_02040 (A0A1S1KNQ2)
  an acyl-CoA + a 1,2-diacyl-sn-glycerol = a triacyl-sn-glycerol + CoA [RHEA:10868]

Pathway: triacylglycerol biosynthesis (glycerolipid metabolism) in Mycobacterium syngnathidarum.
